Organism: Physcomitrium patens
Source: MapMan bin assignment (MapMan store resource 542)

Component DSP1 (1):
pp3c21_2460v3.1

Component DSP2 (1):
pp3c16_4000v3.1

Component DSP3/SIEL (1):
pp3c1_35690v3.1

Component DSP4 (1):
pp3c9_4730v3.1

Nuclease component CPSF73-I (2):
pp3c6_3520v3.1, pp3c5_23920v3.1

MapMan bin: RNA processing > RNA modification > snRNA maturation > DSP snRNA processing complex
Identifier: 16.2.3.1
Parent bin: RNA processing > RNA modification > snRNA maturation
Child terms with annotated genes: RNA processing > RNA modification > snRNA maturation > DSP snRNA processing complex > component DSP1 (1); RNA processing > RNA modification > snRNA maturation > DSP snRNA processing complex > component DSP2 (1); RNA processing > RNA modification > snRNA maturation > DSP snRNA processing complex > component DSP3/SIEL (1); RNA processing > RNA modification > snRNA maturation > DSP snRNA processing complex > component DSP4 (1); RNA processing > RNA modification > snRNA maturation > DSP snRNA processing complex > nuclease component CPSF73-I (2)
